Transport reactions in the metabolic network rhea_PROMA of Prochlorococcus marinus (strain SARG / CCMP1375 / SS120)

- fluoride [generic compartment 1] <=> fluoride [generic compartment 2]. Genes: Pro_1793 or Pro_1794
